A KEGG organism pathway
Organism: Lingula anatina (Eukaryotes > Animals > other Protostomes > Brachiopoda)
Genes are placed on KEGG's reference pathway by orthology. The organism may not use every step.

Interactions and regulation (reference wiring, genes placed by orthology)
* Key: -> activation, -| inhibition, => induced expression, =| repressed expression, --- binding, -+- dissociation, ..> indirect effect, -/- lost interaction, ... state change.
* 106153365 [TGFBR1] -> 106179664 [SMAD3]
* ADP -> LOC106166046
* LOC106166046 -> 106153756 [PRKAA] group (106153756 [PRKAA], 106171922 [PRKAA], 106155749 [PRKAB], LOC106170538); 106161387 [FOXO3]/106167332 [FOXO3] (phosphorylation)
* 106153756 [PRKAA] group -> 106161387 [FOXO3]/106167332 [FOXO3] (phosphorylation)
* AMP -> LOC106166046
* 106169999 [SMAD4]/106170001 [SMAD4] -> 106179664 [SMAD3]
* LOC106176904 -> 106161387 [FOXO3]/106167332 [FOXO3] (phosphorylation)
* 106170213 [NLK] -| 106161387 [FOXO3]/106167332 [FOXO3] (phosphorylation)
* 106152976 [HOMER]/106155062 [HOMER] -> 106159657 [PIK3CA_B_D] group (106159657 [PIK3CA_B_D], 106159659 [PIK3CA_B_D], 106161512 [PIK3CA_B_D], 106161530 [PIK3CA_B_D], 106156763 [PIK3R1_2_3], 106170736 [PIK3R1_2_3]) (indirect effect)
* 106159657 [PIK3CA_B_D] group -> Phosphatidylinositol-3,4,5-trisphosphate
* Phosphatidylinositol-3,4,5-trisphosphate -> LOC106155605
* LOC106155605 -> LOC106170753; 106171911 [AKT]; LOC106169652 (phosphorylation)
* LOC106169652 -| 106161387 [FOXO3]/106167332 [FOXO3] (phosphorylation)
* 106171911 [AKT] -> LOC106170753 (phosphorylation)
* 106171911 [AKT] -| 106161387 [FOXO3]/106167332 [FOXO3] (phosphorylation)
* LOC106170753 -| 106161387 [FOXO3]/106167332 [FOXO3] (phosphorylation)
* LOC106170753 -| LOC106162681
* LOC106162681 -| Phosphatidylinositol-3,4,5-trisphosphate (dephosphorylation)
* 106152859 [P38]/LOC106179288 -> 106161387 [FOXO3]/106167332 [FOXO3] (phosphorylation)
* LOC106173442 -| 106161387 [FOXO3]/106167332 [FOXO3] (phosphorylation)
* 106178475 [PRMT1] -> 106161387 [FOXO3]/106167332 [FOXO3] (methylation)
* 106157345 [USP7] -| 106161387 [FOXO3]/106167332 [FOXO3]
* 106161387 [FOXO3]/106167332 [FOXO3] => 106167570 [CCNB2]/106181597 [CCNB2]/106167119 [CCNB3]; 106173892 [CCND2]; 106178439 [CDKN1B]; 106169017 [PLK1] group (106169017 [PLK1], 106156762 [PLK2], 106170668 [PLK2], 106151762 [PLK4], 106179484 [PLK4]); 106170635 [GADD45] group (106170635 [GADD45], 106170656 [GADD45], 106170717 [GADD45], 106170745 [GADD45], 106170754 [GADD45]); 106155782 [TNFSF10]/106158423 [TNFSF10]; 106170584 [BNIP3]; 106165540 [ATG12]; 106154602 [GABARAP] group (106154602 [GABARAP], 106160890 [GABARAP], 106178447 [GABARAP], 106178512 [GABARAP]); 106176224 [katE]; 106178081 [SOD2]/106180552 [SOD2]/106180561 [SOD2]; 106167267 [ATM]; 106158699 [pckA]/106169200 [pckA]/106179196 [pckA]; 106165096 [G6PC]; 106173879 [FBXO25_32]
* LOC106153603 -> 106164896 [GRB2] group (106164896 [GRB2], 106164897 [GRB2], 106167277 [GRB2], 106172168 [GRB2])
* 106164896 [GRB2] group -> LOC106161320
* LOC106161320 -> 106171253 [KRAS]
* 106171253 [KRAS] -> 106171322 [BRAF]
* 106171322 [BRAF] -> 106152593 [MAP2K1] (phosphorylation)
* 106152593 [MAP2K1] -> LOC106170183 (phosphorylation)
* LOC106170183 -| 106161387 [FOXO3]/106167332 [FOXO3] (phosphorylation)

Genes
* 106153365: TGF-beta receptor type-1 [K04674; EC 2.7.11.30]
* 106169999: mothers against decapentaplegic homolog 4 isoform X1 [K04501]
* 106170001: mothers against decapentaplegic homolog 4-like isoform X1 [K04501]
* 106179664: mothers against decapentaplegic homolog 3 isoform X1 [K23605]
* LOC106166046 (106166046): serine/threonine-protein kinase STK11 [K07298; EC 2.7.11.1]
* 106153756: 5'-AMP-activated protein kinase catalytic subunit alpha-2 isoform X1 [K07198; EC 2.7.11.31]
* 106171922: serine/threonine-protein kinase AtPK2/AtPK19 [K07198; EC 2.7.11.31]
* 106155749: 5'-AMP-activated protein kinase subunit beta-2 isoform X1 [K07199]
* LOC106170538 (106170538): 5'-AMP-activated protein kinase subunit gamma isoform X6 [K07200]
* 106170213: serine/threonine-protein kinase NLK isoform X1 [K04468; EC 2.7.11.24]
* 106171246: S-phase kinase-associated protein 2 isoform X1 [K03875]
* 106170324: LOW QUALITY PROTEIN: CREB-binding protein [K04498; EC 2.3.1.48]
* 106174398: NAD-dependent protein deacetylase sirtuin-1 isoform X1 [K11411; EC 2.3.1.286]
* 106157345: ubiquitin carboxyl-terminal hydrolase 7 [K11838; EC 3.4.19.12]
* LOC106176904 (106176904): stress-activated protein kinase JNK [K04440; EC 2.7.11.24]
* LOC106180359 (106180359): insulin-like [K04526]
* 106159657: phosphatidylinositol 4,5-bisphosphate 3-kinase catalytic subunit alpha isoform-like [K00922; EC 2.7.1.153]
* 106159659: phosphatidylinositol 4,5-bisphosphate 3-kinase catalytic subunit alpha isoform [K00922; EC 2.7.1.153]
* 106161512: phosphatidylinositol 4,5-bisphosphate 3-kinase catalytic subunit beta isoform-like [K00922; EC 2.7.1.153]
* 106161530: phosphatidylinositol 4,5-bisphosphate 3-kinase catalytic subunit beta isoform-like [K00922; EC 2.7.1.153]
* 106156763: phosphatidylinositol 3-kinase regulatory subunit alpha-like isoform X1 [K02649]
* 106170736: phosphatidylinositol 3-kinase regulatory subunit gamma [K02649]
* LOC106155605 (106155605): 3-phosphoinositide-dependent protein kinase 1 [K06276; EC 2.7.11.1]
* LOC106170753 (106170753): inhibitor of nuclear factor kappa-B kinase subunit alpha [K04467; EC 2.7.11.10]
* LOC106162681 (106162681): phosphatidylinositol 3,4,5-trisphosphate 3-phosphatase and dual-specificity protein phosphatase PTEN [K01110; EC 3.1.3.16, 3.1.3.48, 3.1.3.67]
* 106171911: RAC-alpha serine/threonine-protein kinase isoform X1 [K04456; EC 2.7.11.1]
* LOC106169652 (106169652): serine/threonine-protein kinase Sgk1 [K13304; EC 2.7.11.1]
* 106161387: forkhead box protein O4 [K09408]
* 106167332: forkhead box protein O-like [K09408]
* 106152976: homer protein homolog 2-like [K15010]
* 106155062: homer protein homolog 2 isoform X1 [K15010]
* LOC106153603 (106153603): epidermal growth factor receptor isoform X1 [K04361; EC 2.7.10.1]
* 106164896: protein enhancer of sevenless 2B [K04364]
* 106164897: protein enhancer of sevenless 2B-like [K04364]
* 106167277: growth factor receptor-bound protein 2-like [K04364]
* 106172168: growth factor receptor-bound protein 2-like [K04364]
* LOC106161320 (106161320): son of sevenless homolog 1-like isoform X1 [K03099]
* 106171253: GTPase HRas [K07827]
* 106171322: serine/threonine-protein kinase B-raf isoform X1 [K04365; EC 2.7.11.1]
* 106152593: dual specificity mitogen-activated protein kinase kinase 1 isoform X1 [K04368; EC 2.7.12.2]
* LOC106170183 (106170183): mitogen-activated protein kinase 1 [K04371; EC 2.7.11.24]
* 106152859: mitogen-activated protein kinase 14 [K04441; EC 2.7.11.24]
* LOC106179288 (106179288): mitogen-activated protein kinase 14-like [K04441; EC 2.7.11.24]
* LOC106173442 (106173442): cyclin-dependent kinase 2-like [K02206; EC 2.7.11.22]
* 106178475: protein arginine N-methyltransferase 1 isoform X1 [K11434; EC 2.1.1.319]
* 106164904: LOW QUALITY PROTEIN: forkhead box protein G1-like [K09385]
* 106167570: G2/mitotic-specific cyclin-B [K21770]
* 106181597: G2/mitotic-specific cyclin-B-like [K21770]
* 106167119: G2/mitotic-specific cyclin-B3 [K21771]
* 106173892: G1/S-specific cyclin-D2 [K10151]
* 106178439: cyclin-dependent kinase inhibitor 1 [K06624]
* 106169017: serine/threonine-protein kinase PLK1 [K06631; EC 2.7.11.21]
* 106156762: serine/threonine-protein kinase PLK1-like [K08861; EC 2.7.11.21]
* 106170668: serine/threonine-protein kinase PLK1 isoform X1 [K08861; EC 2.7.11.21]
* 106151762: serine/threonine-protein kinase PLK4-like [K08863; EC 2.7.11.21]
* 106179484: serine/threonine-protein kinase PLK4 [K08863; EC 2.7.11.21]
* 106170635: growth arrest and DNA damage-inducible protein GADD45 alpha-like [K04402]
* 106170656: growth arrest and DNA damage-inducible protein GADD45 alpha-like [K04402]
* 106170717: growth arrest and DNA damage-inducible protein GADD45 gamma isoform X1 [K04402]
* 106170745: growth arrest and DNA damage-inducible protein GADD45 gamma [K04402]
* 106170754: growth arrest and DNA damage-inducible protein GADD45 alpha [K04402]
* 106155782: tumor necrosis factor ligand superfamily member 10-like [K04721]
* 106158423: uncharacterized protein LOC106158423 [K04721]
* 106170584: BCL2/adenovirus E1B 19 kDa protein-interacting protein 3 [K15464]
* 106165540: ubiquitin-like protein ATG12 [K08336]
* 106154602: gamma-aminobutyric acid receptor-associated protein [K08341]
* 106160890: gamma-aminobutyric acid receptor-associated protein [K08341]
* 106178447: autophagy-related protein 8 [K08341]
* 106178512: gamma-aminobutyric acid receptor-associated protein-like 2 [K08341]
* 106176224: LOW QUALITY PROTEIN: catalase-like [K03781; EC 1.11.1.6]
* 106178081: superoxide dismutase [Mn], mitochondrial [K04564; EC 1.15.1.1]
* 106180552: uncharacterized protein LOC106180552 isoform X1 [K04564; EC 1.15.1.1]
* 106180561: uncharacterized protein LOC106180561 [K04564; EC 1.15.1.1]
* 106167267: serine-protein kinase ATM [K04728; EC 2.7.11.1]
* 106158699: phosphoenolpyruvate carboxykinase, cytosolic [GTP] isoform X1 [K01596; EC 4.1.1.32]
* 106169200: phosphoenolpyruvate carboxykinase, cytosolic [GTP]-like [K01596; EC 4.1.1.32]
* 106179196: phosphoenolpyruvate carboxykinase [GTP] [K01596; EC 4.1.1.32]
* 106165096: glucose-6-phosphatase 2 [K01084; EC 3.1.3.9]
* 106173879: F-box only protein 25 [K10305]

Name of this pathway: FoxO signaling pathway - Lingula anatina
KEGG pathway lak04068
Class: Environmental Information Processing > Signal transduction

The forkhead box O (FOXO) family of transcription factors regulates the expression of genes in cellular physiological events including apoptosis, cell-cycle control, glucose metabolism, oxidative stress resistance, and longevity. A central regulatory mechanism of FOXO proteins is phosphorylation by the serine-threonine kinase Akt/protein kinase B (Akt/PKB), downstream of phosphatidylinositol 3-kinase (PI3K), in response to insulin or several growth factors. Phosphorylation at three conserved residues results in the export of FOXO proteins from the nucleus to the cytoplasm, thereby decreasing expression of FOXO target genes. In contrast, the stress-activated c-Jun N-terminal kinase (JNK) and the energy sensing AMP-activated protein kinase (AMPK), upon oxidative and nutrient stress stimuli phosphorylate and activate FoxOs. Aside from PKB, JNK and AMPK, FOXOs are regulated by multiple players through several post-translational modifications, including phosphorylation, but also acetylation, methylation and ubiquitylation.
